Histidine metabolism in uncultured Anaerotruncus sp ERR1022410
Subsystem of AGORA2 uncultured Anaerotruncus sp ERR1022410, a genome-scale metabolic model of uncultured Anaerotruncus sp ERR1022410, version 2.01. It holds 15 reactions and 20 genes.

1. ATP phosphoribosyltransferase, EC 2.4.2.17
   ATP + 5-Phospho-alpha-D-ribose 1-diphosphate -> Diphosphate + 1-(5-Phosphoribosyl)-ATP  (cytosol)
   Genes: uncultured_Anaerotruncus_sp_ERR1022410.RAST.CDS.587

2. phosphoribosyl-ATP pyrophosphatase, EC 3.6.1.31
   H2O + 1-(5-Phosphoribosyl)-ATP -> H+ + Diphosphate + 1-(5-Phosphoribosyl)-AMP  (cytosol)
   Genes: uncultured_Anaerotruncus_sp_ERR1022410.RAST.CDS.4826

3. phosphoribosyl-AMP cyclohydrolase, EC 3.5.4.19
   H2O + 1-(5-Phosphoribosyl)-AMP -> 1-(5-Phosphoribosyl)-5-[(5-phosphoribosylamino)methylideneamino]imidazole-4-carboxamide  (cytosol)
   Genes: uncultured_Anaerotruncus_sp_ERR1022410.RAST.CDS.4826

4. 1-(5-phosphoribosyl)-5-[(5-phosphoribosylamino)methylideneamino)imidazole-4-carboxamide isomerase, EC 5.3.1.16
   1-(5-Phosphoribosyl)-5-[(5-phosphoribosylamino)methylideneamino]imidazole-4-carboxamide <-> 5-[(5-phospho-1-deoxyribulos-1-ylamino)methylideneamino]-1-(5-phosphoribosyl)imidazole-4-carboxamide  (cytosol)
   Genes: uncultured_Anaerotruncus_sp_ERR1022410.RAST.CDS.4828

5. Imidazole-glycerol-3-phosphate synthase, EC 2.4.2.-
   L-glutamine + 5-[(5-phospho-1-deoxyribulos-1-ylamino)methylideneamino]-1-(5-phosphoribosyl)imidazole-4-carboxamide -> 5-Amino-1-(5-Phospho-D-ribosyl)imidazole-4-carboxamide + D-erythro-1-(Imidazol-4-yl)glycerol 3-phosphate + L-glutamate + H+  (cytosol)
   Genes: uncultured_Anaerotruncus_sp_ERR1022410.RAST.CDS.4827 or uncultured_Anaerotruncus_sp_ERR1022410.RAST.CDS.4829

6. imidazoleglycerol-phosphate dehydratase, EC 4.2.1.19
   D-erythro-1-(Imidazol-4-yl)glycerol 3-phosphate -> H2O + 3-(Imidazol-4-yl)-2-oxopropyl phosphate  (cytosol)
   Genes: uncultured_Anaerotruncus_sp_ERR1022410.RAST.CDS.590

7. Histidinol-phosphate aminotransferase (EC 2.6.1.9)
   2-Oxoglutarate + L-Histidinol phosphate <-> L-glutamate + 3-(Imidazol-4-yl)-2-oxopropyl phosphate  (cytosol)
   Genes: uncultured_Anaerotruncus_sp_ERR1022410.RAST.CDS.589

8. histidinol-phosphatase, EC 3.1.3.15
   H2O + L-Histidinol phosphate -> L-Histidinol + phosphate  (cytosol)
   Genes: uncultured_Anaerotruncus_sp_ERR1022410.RAST.CDS.590 or uncultured_Anaerotruncus_sp_ERR1022410.RAST.CDS.3976 or uncultured_Anaerotruncus_sp_ERR1022410.RAST.CDS.3977

9. L-histidinol:NAD+ oxidoreductase
   L-Histidinol + NAD+ <-> H+ + L-Histidinal + NADH  (cytosol)
   Genes: uncultured_Anaerotruncus_sp_ERR1022410.RAST.CDS.588

10. L-histidinal:NAD+ oxidoreductase
   H2O + L-Histidinal + NAD+ -> 2 H+ + L-histidine + NADH  (cytosol)
   Genes: uncultured_Anaerotruncus_sp_ERR1022410.RAST.CDS.588

11. Histidase, EC 4.3.1.3
   L-histidine -> Ammonium + Urocanate  (cytosol)
   Genes: uncultured_Anaerotruncus_sp_ERR1022410.RAST.CDS.5037 or uncultured_Anaerotruncus_sp_ERR1022410.RAST.CDS.68 or uncultured_Anaerotruncus_sp_ERR1022410.RAST.CDS.5035

12. Urocanase, EC 4.2.1.49
   H2O + Urocanate -> 4-Imidazolone-5-propanoate  (cytosol)
   Genes: uncultured_Anaerotruncus_sp_ERR1022410.RAST.CDS.5036 or uncultured_Anaerotruncus_sp_ERR1022410.RAST.CDS.1181

13. Imidazolonepropionase, EC 3.5.2.7
   4-Imidazolone-5-propanoate + H2O -> N-Formimidoyl-L-glutamate + H+  (cytosol)
   Genes: uncultured_Anaerotruncus_sp_ERR1022410.RAST.CDS.5033 or uncultured_Anaerotruncus_sp_ERR1022410.RAST.CDS.1184

14. Imidazole Acetaldeyde Dehydrogenase, EC 1.2.1.3
   H2O + imidazole-4-acetaldehyde + NAD+ -> 2 H+ + imidazol-4-ylacetate + NADH  (cytosol)
   Genes: uncultured_Anaerotruncus_sp_ERR1022410.RAST.CDS.5098

15. iad[c] amidohydrolase, EC 3.5.1.4
   H2O + Indole-3-acetamide -> indole-3-acetate + Ammonium  (cytosol)
   Genes: uncultured_Anaerotruncus_sp_ERR1022410.RAST.CDS.2235 or uncultured_Anaerotruncus_sp_ERR1022410.RAST.CDS.1177